Organism: Albugo candida. Proteins placed by automatic annotation (unreviewed entries).

Sub-pathway: L-valine from pyruvate
Step 1 of 4: acetolactate synthase (EC 2.2.1.6). Genes: BN9_073200 (A0A024GI87), BN9_073210 (A0A024GIS7)
  2 pyruvate + H(+) = (2S)-2-acetolactate + CO2 [RHEA:25249]
Step 3 of 4: dihydroxy-acid dehydratase (EC 4.2.1.9). Genes: BN9_097600 (A0A024FTN2)
  (2R,3R)-2,3-dihydroxy-3-methylpentanoate = (S)-3-methyl-2-oxopentanoate + H2O [RHEA:27694]
  (2R)-2,3-dihydroxy-3-methylbutanoate = 3-methyl-2-oxobutanoate + H2O [RHEA:24809]

Not placed at a step:
Other members. Genes: BN9_000570 (A0A024FYZ1), BN9_033850 (A0A024G6U6), BN9_033840 (A0A024G7R5)

Pathway: L-valine biosynthesis (amino-acid biosynthesis) in Albugo candida.
